MapMan bin: DNA damage response > nucleotide excision repair (NER) > multi-functional TFIIh complex > core module > subunit TFB4
Species: Physcomitrium patens
Database: MapMan bin assignment (MapMan store resource 542)
Identifier: 14.6.3.2.6
Parent bin: DNA damage response > nucleotide excision repair (NER) > multi-functional TFIIh complex > core module

Genes assigned to this bin (1):
- pp3c2_3680v3.1
